Coenzyme A biosynthesis in Aerosticca soli

Class: Cofactor biosynthesis. Proteins placed by automatic annotation (unreviewed entries).

Sub-pathway: CoA from (R)-pantothenate
Step 1 of 5: pantothenate kinase (EC 2.7.1.33). Genes: coaX (ALSL_0814, A0A2Z6E349)
  (R)-pantothenate + ATP = (R)-4'-phosphopantothenate + ADP + H(+) [RHEA:16373]
Step 3 of 5: phosphopantothenoylcysteine decarboxylase (EC 4.1.1.36); phosphopantothenate--cysteine ligase (CTP) (EC 6.3.2.5). Genes: coaBC (ALSL_0068, A0A2Z6E1K2)
  N-[(R)-4-phosphopantothenoyl]-L-cysteine + H(+) = (R)-4'-phosphopantetheine + CO2 [RHEA:16793]
  (R)-4'-phosphopantothenate + L-cysteine + CTP = N-[(R)-4-phosphopantothenoyl]-L-cysteine + CMP + diphosphate + H(+) [RHEA:19397]
Step 4 of 5: pantetheine-phosphate adenylyltransferase (EC 2.7.7.3). Genes: coaD (ALSL_2416, A0A2Z6E8I1)
  (R)-4'-phosphopantetheine + ATP + H(+) = 3'-dephospho-CoA + diphosphate [RHEA:19801]
Step 5 of 5: dephospho-CoA kinase (EC 2.7.1.24). Genes: coaE (ALSL_1713, A0A2Z6E5M9)
  3'-dephospho-CoA + ATP = ADP + CoA + H(+) [RHEA:18245]
